Necroptosis - Mus musculus (house mouse)
KEGG pathway mmu04217
Organism: Mus musculus (house mouse) (Eukaryotes > Animals > Mammals > Rodents)
Class: Cellular Processes > Cell growth and death

Necroptosis is a programmed form of necrosis. It can be initiated by different stimuli, such as tumor necrosis factor (TNF), TNF-related apoptosis-inducing ligand (TRAIL), Fas ligand (FasL), interferon (IFN), LPS, viral DNA or RNA, DNA-damage agent and requires the kinase activity of receptor-interacting protein 1 (RIPK1) and RIPK3. Its execution involves ROS generation, calcium overload, the opening of the mitochondrial permeability transition pore, mitochondrial fission, inflammatory response and chromatinolysis. Necroptosis participates in many pathogenesis of diseases, including neurological diseases, retinal disorders, acute kidney injury, inflammatory diseases and microbial infections.

Interactions and regulation
Tnf activates Tnfrsf1a.
Tnfrsf1a activates Tradd.
Tradd binds Traf2/Traf5 and Ripk1.
Traf2/Traf5 binds the complex of Birc3/Birc2/Xiap + Sharpin/Rbck1/Rnf31.
The complex of Birc3/Birc2/Xiap + Sharpin/Rbck1/Rnf31 inhibits Ripk1 by ubiquitination.
Tnfsf10 activates Tnfrsf10b.
Tnfrsf10b activates Ripk1.
Sharpin/Rbck1/Rnf31 binds Birc3/Birc2/Xiap and Spata2/Spata2l.
Spata2/Spata2l activates Cyld.
Cyld activates Ripk1.
Ripk1 activates Ripk3 by phosphorylation.
Ripk3 activates Cybb.
Ripk3 activates Camk2d group (Camk2d, Camk2a, Camk2b, Camk2g), Glud1, Glul, Pygb/Pygl/Pygm and Mlkl by phosphorylation.
Ripk3 indirectly activates Calcium cation.
Ripk3 indirectly activates Smpd1 and Mapk10/Mapk8/Mapk9.
Cybb activates Camk2d group.
Camk2d group indirectly activates the complex of Slc25a4/Slc25a5/Slc25a31 + Vdac1/Vdac2/Vdac3 + Ppid.
Mapk10/Mapk8/Mapk9 indirectly inhibits Fth1/Ftl1/Ftl1-ps2.
Calcium cation activates Pla2g4a group (Pla2g4a, Pla2g4b, Pla2g4c, Pla2g4f, Pla2g4e, Pla2g4d) and Capn1/Capn2.
Mlkl activates Pgam5 and Nlrp3.
Nlrp3 binds the complex of Pycard + Casp1.
Pgam5 activates Dnm1l by dephosphorylation.
Fadd binds Casp8.
Casp8 inhibits Cyld, Ripk1 and Ripk3.
Cflar inhibits Casp8.
The complex of Vdac1/Vdac2/Vdac3 + Ppid binds Slc25a4/Slc25a5/Slc25a31.
Fasl activates Fas.
Ifna1 group (Ifna1, Ifna11, Ifna2, Ifna4, Ifna5, Ifna6, Ifna7, Ifna9, Ifnab, Ifnb1, Ifng, Ifna13, Ifna16, Ifna15, Ifna12, Ifna14) activates Ifnar1 group (Ifnar1, Ifnar2, Ifngr1, Ifngr2).
Ifnar1 group activates Jak1 group (Jak1, Jak2, Jak3, Tyk2).
Jak1 group activates Stat1 group (Stat1, Stat2, Stat3, Stat4, Stat5a, Stat5b, Stat6).
Stat1 group induces expression of Eif2ak2 and Ripk1.
Ripk1 indirectly inhibits Slc25a4/Slc25a5/Slc25a31.
Eif2ak2 activates Ripk1.
Tlr4 activates Ticam2.
Ticam2 activates Ticam1.
Ticam1 activates Ripk3.
Irf9 binds Stat1 group.
Usp21 activates Ripk1.
Sqstm1 activates Ripk1.
Hsp90ab1/Hsp90aa1 activates Ripk1 and Ripk3.
Zbp1 activates Ripk3.
Tnfaip3 inhibits Ripk3.
Parp1 activates Calcium cation.
Capn1/Capn2 activates Bid.
Bid activates Bax.
Bax activates Aifm1.
Tlr3 activates Ticam1.
Bcl2 inhibits Bax.
Hsp90ab1/Hsp90aa1 activates Mlkl.
H2ab1 group (H2ab1, H2al2b, H2al1a, H2al1b, H2al1c, H2al1d, H2al1f, H2al1g, H2al1h, H2al1i, H2ac18, H2ax, H2aj, H2al1j, Macroh2a1, H2ac25, H2ac1, H2ac6, H2ac7, H2ac8, H2ac11, H2ac12, H2ac15, H2ac22, H2ac24, H2ac4, H2ac10, H2ac20, H2ac13, H2ac19, H2al1o, H2al3, H2al1n, Macroh2a2, H2az1, H2al1k, H2al1e, H2al2c, H2ac21, H2ab2, H2ab3, H2ac23, H2al2a, H2al1m, H2az2) binds the complex of Aifm1 + Ppia/Gm9234.
Chmp7 group (Chmp7, Vps4a, Vps4b, Chmp6, Chmp1a, Chmp4c, Chmp3, Chmp1b2, Chmp1b, Chmp2b, Chmp2a, Chmp4b, Chmp5) binds Mlkl.
Mlkl activates Trpm7.
Casp1 activates Il1b.

Genes
H2ab1 (100039319): histone H2A [K11251]
H2al2b (100042840): histone variant H2al2-like [K11251]
H2al1a (100042922): histone H2A-like 1 [K11251]
H2al1b (100042927): histone cluster 2 family member [K11251]
H2al1c (100042929): histone cluster 2 family member [K11251]
H2al1d (100042931): histone cluster 2 family member [K11251]
H2al1f (100042939): histone cluster 2 family member [K11251]
H2al1g (100042943): histone cluster 2 family member [K11251]
H2al1h (100042944): histone cluster 2 family member [K11251]
H2al1i (100042946): histone cluster 2 family member [K11251]
Gm38574 (102641752): high mobility group protein B1-like [K10802]
Chmp7 (105513): charged multivesicular body protein 7 [K15053]
Sharpin (106025): sharpin [K20894]
Ticam1 (106759): TIR domain-containing adapter molecule 1 [K05842]
Camk2d (108058): calcium/calmodulin-dependent protein kinase type II subunit delta isoform 2 [K04515; EC 2.7.11.17]
Pygb (110078): glycogen phosphorylase, brain form [K00688; EC 2.4.1.1]
Pygl (110095): glycogen phosphorylase, liver form [K00688; EC 2.4.1.1]
Parp1 (11545): poly [ADP-ribose] polymerase 1 [K24070; EC 2.4.2.30]
Vps4a (116733): vacuolar protein sorting-associated protein 4A [K12196]
Alox15 (11687): polyunsaturated fatty acid lipoxygenase ALOX15 [K00460; EC 1.13.11.33]
Slc25a4 (11739): ADP/ATP translocase 1 [K05863]
Slc25a5 (11740): ADP/ATP translocase 2 [K05863]
Birc3 (11796): baculoviral IAP repeat-containing protein 3 [K16060]
Birc2 (11797): baculoviral IAP repeat-containing protein 2 [K16060]
Xiap (11798): E3 ubiquitin-protein ligase XIAP [K04725; EC 2.3.2.27]
Bax (12028): apoptosis regulator BAX isoform 1 [K02159]
Bcl2 (12043): apoptosis regulator Bcl-2 isoform 1 [K02161]
Bid (12122): BH3-interacting domain death agonist [K04726]
Camk2a (12322): calcium/calmodulin-dependent protein kinase type II subunit alpha isoform 2 [K04515; EC 2.7.11.17]
Camk2b (12323): calcium/calmodulin-dependent protein kinase type II subunit beta isoform 2 [K04515; EC 2.7.11.17]
Camk2g (12325): calcium/calmodulin-dependent protein kinase type II subunit gamma isoform 1 [K04515; EC 2.7.11.17]
Capn1 (12333): calpain-1 catalytic subunit [K01367; EC 3.4.22.52]
Capn2 (12334): calpain-2 catalytic subunit [K03853; EC 3.4.22.53]
Casp1 (12362): caspase-1 [K01370; EC 3.4.22.36]
Casp8 (12370): caspase-8 isoform 1 [K04398; EC 3.4.22.61]
Cflar (12633): CASP8 and FADD-like apoptosis regulator isoform 1 [K04724]
Cybb (13058): cytochrome b-245 heavy chain [K21421; EC 1.-.-.-]
Fadd (14082): FAS-associated death domain protein [K02373]
Fas (14102): tumor necrosis factor receptor superfamily member 6 isoform 1 precursor [K04390]
Fasl (14103): tumor necrosis factor ligand superfamily member 6 isoform 1 [K04389]
Tlr3 (142980): toll-like receptor 3 precursor [K05401]
Fth1 (14319): ferritin heavy chain [K00522; EC 1.16.3.1]
Ftl1 (14325): ferritin light chain 1 [K13625]
Glul (14645): glutamine synthetase [K01915; EC 6.3.1.2]
Glud1 (14661): glutamate dehydrogenase 1, mitochondrial precursor [K00261; EC 1.4.1.3]
H2ac18 (15267): histone H2A type 2-A [K11251]
H2ax (15270): histone H2AX [K11251]
Hmgb1 (15289): high mobility group protein B1 [K10802]
Hsp90ab1 (15516): heat shock protein HSP 90-beta [K04079]
Hsp90aa1 (15519): heat shock protein HSP 90-alpha [K04079]
Ifna1 (15962): interferon alpha-1 precursor [K05414]
Ifna11 (15964): interferon alpha-11 precursor [K05414]
Ifna2 (15965): interferon alpha-2 precursor [K05414]
Ifna4 (15967): interferon alpha-4 precursor [K05414]
Ifna5 (15968): interferon alpha-5 precursor [K05414]
Ifna6 (15969): interferon alpha-6 precursor [K05414]
Ifna7 (15970): interferon alpha-7 precursor [K05414]
Ifna9 (15972): interferon alpha-9 precursor [K05414]
Ifnab (15974): interferon alpha family, gene B precursor [K05414]
Ifnar1 (15975): interferon alpha/beta receptor 1 precursor [K05130]
Ifnar2 (15976): interferon alpha/beta receptor 2 isoform a precursor [K05131]
Ifnb1 (15977): interferon beta precursor [K05415]
Ifng (15978): interferon gamma precursor [K04687]
Ifngr1 (15979): interferon gamma receptor 1 precursor [K05132]
Ifngr2 (15980): interferon gamma receptor 2 precursor [K05133]
Il1a (16175): interleukin-1 alpha [K04383]
Il1b (16176): interleukin-1 beta [K04519]
Irf9 (16391): interferon regulatory factor 9 isoform 3 [K04693]
Jak1 (16451): tyrosine-protein kinase JAK1 isoform 2 [K11217; EC 2.7.10.2]
Jak2 (16452): tyrosine-protein kinase JAK2 [K04447; EC 2.7.10.2]
Jak3 (16453): tyrosine-protein kinase JAK3 [K11218; EC 2.7.10.2]
Sqstm1 (18412): sequestosome-1 isoform 1 [K14381]
Pla2g4a (18783): cytosolic phospholipase A2 isoform 1 [K16342; EC 3.1.1.4]
Eif2ak2 (19106): interferon-induced, double-stranded RNA-activated protein kinase [K16195; EC 2.7.11.1]
Pygm (19309): glycogen phosphorylase, muscle form [K00688; EC 2.4.1.1]
Ripk1 (19766): receptor-interacting serine/threonine-protein kinase 1 [K02861; EC 2.7.11.1]
Vps4b (20479): vacuolar protein sorting-associated protein 4B [K12196]
Smpd1 (20597): sphingomyelin phosphodiesterase precursor [K12350; EC 3.1.4.12]
Chmp6 (208092): charged multivesicular body protein 6 [K12195]
Stat1 (20846): signal transducer and activator of transcription 1 isoform 1 [K11220]
Stat2 (20847): signal transducer and activator of transcription 2 [K11221]
Stat3 (20848): signal transducer and activator of transcription 3 isoform 1 [K04692]
Stat4 (20849): signal transducer and activator of transcription 4 [K11222]
Stat5a (20850): signal transducer and activator of transcription 5A isoform 1 [K11223]
Stat5b (20851): signal transducer and activator of transcription 5B [K11224]
Stat6 (20852): signal transducer and transcription activator 6 [K11225]
Pla2g4b (211429): cytosolic phospholipase A2 beta [K16342; EC 3.1.1.4]
Nlrp3 (216799): NACHT, LRR and PYD domains-containing protein 3 [K12800]
Tlr4 (21898): toll-like receptor 4 precursor [K10160]
Tnf (21926): tumor necrosis factor isoform 1 [K03156]
Tnfaip3 (21929): tumor necrosis factor alpha-induced protein 3 isoform 1 [K11859; EC 3.4.19.12]
Tnfrsf10b (21933): tumor necrosis factor receptor superfamily member 10B precursor [K04722]
Tnfrsf1a (21937): tumor necrosis factor receptor superfamily member 1A precursor [K03158]
Traf2 (22030): TNF receptor-associated factor 2 isoform b [K03173; EC 2.3.2.27]
Traf5 (22033): TNF receptor-associated factor 5 [K09849]
Tnfsf10 (22035): tumor necrosis factor ligand superfamily member 10 [K04721]
Vdac1 (22333): voltage-dependent anion-selective channel protein 1 isoform 1 [K05862]
Vdac2 (22334): voltage-dependent anion-selective channel protein 2 [K15040]
Vdac3 (22335): voltage-dependent anion-selective channel protein 3 isoform 2 [K15041]
Ticam2 (225471): TIR domain-containing adapter molecule 2 [K05409]
Ifna13 (230396): interferon alpha-13 precursor [K05414]
Ifna16 (230398): interferon alpha 16 precursor [K05414]
H2aj (232440): histone H2A.J [K11251]
Pla2g4c (232889): cytosolic phospholipase A2 gamma isoform 2 [K16342; EC 3.1.1.4]
Chmp1a (234852): charged multivesicular body protein 1a [K12197]
H2al1j (236663): histone cluster 2 family member [K11251]
Rbck1 (24105): ranBP-type and C3HC4-type zinc finger-containing protein 1 isoform a [K10630; EC 2.3.2.31]
Ifna15 (242517): interferon alpha 15 precursor [K05414]
Ifna12 (242519): interferon alpha-12 precursor [K05414]
Spata2 (263876): spermatogenesis-associated protein 2 isoform 1 [K17595]
Mapk10 (26414): mitogen-activated protein kinase 10 isoform 1 [K04440; EC 2.7.11.24]
Mapk8 (26419): mitogen-activated protein kinase 8 isoform 1 [K04440; EC 2.7.11.24]
Mapk9 (26420): mitogen-activated protein kinase 9 isoform beta2 [K04440; EC 2.7.11.24]
Ppia (268373): peptidyl-prolyl cis-trans isomerase A [K03767; EC 5.2.1.8]
Rnf31 (268749): E3 ubiquitin-protein ligase RNF31 [K11974; EC 2.3.2.31]
Macroh2a1 (26914): core histone macro-H2A.1 isoform 3 [K11251]
Aifm1 (26926): apoptosis-inducing factor 1, mitochondrial isoform 1 precursor [K04727; EC 1.-.-.-]
Pla2g4f (271844): cytosolic phospholipase A2 zeta isoform 1 [K16342; EC 3.1.1.4]
Usp21 (30941): ubiquitin carboxyl-terminal hydrolase 21 [K21634; EC 3.4.19.12]
H2ac25 (319162): histone H2A type 3 [K11251]
H2ac1 (319163): histone cluster 1, H2aa [K11251]
H2ac6 (319164): histone H2A type 1-C [K11251]
H2ac7 (319165): histone H2A type 1-D [K11251]
H2ac8 (319166): histone H2A type 1-E [K11251]
H2ac11 (319167): histone H2A type 1-G [K11251]
H2ac12 (319168): histone H2A type 1-H [K11251]
H2ac15 (319169): histone H2A type 1-K [K11251]
H2ac22 (319170): histone H2A type 1-N [K11251]
H2ac24 (319171): histone H2A type 1-P [K11251]
H2ac4 (319172): histone H2A type 1-B [K11251]
H2ac10 (319173): histone H2A type 1-F [K11251]
H2ac20 (319176): histone H2A type 2-C [K11251]
H2ac13 (319191): histone H2A type 1-I [K11251]
H2ac19 (319192): histone H2A type 2-A [K11251]
Pla2g4e (329502): cytosolic phospholipase A2 epsilon isoform 1 [K16342; EC 3.1.1.4]
H2al1o (333452): uncharacterized protein LOC333452 [K11251]
H2al3 (385317): uncharacterized protein LOC385317 [K11251]
H2al1n (385328): uncharacterized protein LOC385328 [K11251]
Gm5396 (385454): high mobility group protein B1-like [K10802]
Ifna14 (404549): interferon alpha 14 precursor [K05414]
Macroh2a2 (404634): core histone macro-H2A.2 [K11251]
Ftl1-ps2 (434624): ferritin light chain 1-like [K13625]
H2az1 (51788): histone H2A.Z isoform 1 [K11251]
H2al1k (547154): histone cluster 2 family member [K11251]
H2al1e (547160): histone cluster 2 family member [K11251]
Tyk2 (54721): non-receptor tyrosine-protein kinase TYK2 isoform 2 [K11219; EC 2.7.10.2]
H2al2c (547210): histone variant H2al2-like [K11251]
Ripk3 (56532): receptor-interacting serine/threonine-protein kinase 3 isoform 1 [K08847; EC 2.7.11.1]
Zbp1 (58203): Z-DNA-binding protein 1 isoform 2 [K12965]
Trpm7 (58800): transient receptor potential cation channel subfamily M member 7 isoform 1 [K04982; EC 2.7.11.1]
H2ac21 (621893): histone H2A type 2-B [K11251]
H2ab2 (624153): histone H2A [K11251]
H2ab3 (624957): H2A histone family, member B3 [K11251]
Chmp4c (66371): charged multivesicular body protein 4c [K24782]
H2ac23 (665433): histone H2A type 1-O [K11251]
Chmp3 (66700): charged multivesicular body protein 3 isoform 1 [K12193]
Pycard (66824): apoptosis-associated speck-like protein containing a CARD [K12799]
Gm9234 (668548): peptidyl-prolyl cis-trans isomerase A-like [K03767; EC 5.2.1.8]
Chmp1b2 (67028): charged multivesicular body protein 1B2 [K12197]
Chmp1b (67064): charged multivesicular body protein 1B1 [K12197]
Ppid (67738): peptidyl-prolyl cis-trans isomerase D isoform 1 [K05864; EC 5.2.1.8]
H2al2a (68231): histone H2A-Bbd type 1 [K11251]
Chmp2b (68942): charged multivesicular body protein 2b [K12192]
Chmp2a (68953): charged multivesicular body protein 2a isoform a [K12191]
Tradd (71609): tumor necrosis factor receptor type 1-associated DEATH domain protein [K03171]
Pgam5 (72542): serine/threonine-protein phosphatase PGAM5, mitochondrial isoform 1 [K15637; EC 3.1.3.16]
Slc25a31 (73333): ADP/ATP translocase 4 [K05863]
Dnm1l (74006): dynamin-1-like protein isoform k [K17065; EC 3.6.5.5]
Cyld (74256): ubiquitin carboxyl-terminal hydrolase CYLD isoform b [K08601; EC 3.4.19.12]
Mlkl (74568): mixed lineage kinase domain-like protein isoform 1 [K08849; EC 2.7.11.1]
Chmp4b (75608): charged multivesicular body protein 4b [K12194]
H2al1m (76383): histone variant H2al1 [K11251]
Chmp5 (76959): charged multivesicular body protein 5 [K12198]
Il33 (77125): interleukin-33 isoform 1 [K12967]
H2az2 (77605): histone H2A.V isoform 1 [K11251]
Pla2g4d (78390): cytosolic phospholipase A2 delta [K16342; EC 3.1.1.4]
Spata2l (78779): spermatogenesis-associated protein 2-like protein isoform 1 [K17595]

Compounds on the reference map, across all species
ATP; Hydrogen peroxide; Calcium cation; N-Acylsphingosine; Arachidonate; Magnesium cation; Sphingosine; Sphingomyelin; N-Methyl-N'-nitro-N-nitrosoguanidine; Hydroxyl radical

Related pathways
Alanine, aspartate and glutamate metabolism; Apoptosis; TNF signaling pathway; Glucagon signaling pathway

References
Vandenabeele P et al. Molecular mechanisms of necroptosis: an ordered cellular explosion. Nat Rev Mol Cell Biol 11:700-14 (2010) doi:10.1038/nrm2970
Brenner D et al. Regulation of tumour necrosis factor signalling: live or let die. Nat Rev Immunol 15:362-74 (2015) doi:10.1038/nri3834
Conrad M et al. Regulated necrosis: disease relevance and therapeutic opportunities. Nat Rev Drug Discov 15:348-66 (2016) doi:10.1038/nrd.2015.6
Ofengeim D and Yuan J. Regulation of RIP1 kinase signalling at the crossroads of inflammation and cell death. Nat Rev Mol Cell Biol 14:727-36 (2013) doi:10.1038/nrm3683
Murphy JM and Vince JE. Post-translational control of RIPK3 and MLKL mediated necroptotic cell death. F1000Res 4:F1000 Faculty Rev-1297 (2015) doi:10.12688/f1000research.7046.1
Vanden Berghe T et al. Regulated necrosis: the expanding network of non-apoptotic cell death pathways. Nat Rev Mol Cell Biol 15:135-47 (2014) doi:10.1038/nrm3737
Dondelinger Y et al. An evolutionary perspective on the necroptotic pathway. Trends Cell Biol 26:721-32 (2016) doi:10.1016/j.tcb.2016.06.004
Thapa RJ et al. DAI Senses Influenza A Virus Genomic RNA and Activates RIPK3-Dependent Cell Death. Cell Host Microbe 20:674-681 (2016) doi:10.1016/j.chom.2016.09.014
Yuan J et al. Roles of Caspases in Necrotic Cell Death. Cell 167:1693-1704 (2016) doi:10.1016/j.cell.2016.11.047
Jorgensen I et al. Programmed cell death as a defence against infection. Nat Rev Immunol 17:151-164 (2017) doi:10.1038/nri.2016.147
Vandenabeele P et al. The role of the kinases RIP1 and RIP3 in TNF-induced necrosis. Sci Signal 3:re4 (2010) doi:10.1126/scisignal.3115re4
Vanlangenakker N et al. Many stimuli pull the necrotic trigger, an overview. Cell Death Differ 19:75-86 (2012) doi:10.1038/cdd.2011.164
Moriwaki K and Chan FK. RIP3: a molecular switch for necrosis and inflammation. Genes Dev 27:1640-9 (2013) doi:10.1101/gad.223321.113
Humphries F et al. RIP kinases: key decision makers in cell death and innate immunity. Cell Death Differ 22:225-36 (2015) doi:10.1038/cdd.2014.126
Wegner KW et al. Complex Pathologic Roles of RIPK1 and RIPK3: Moving Beyond Necroptosis. Trends Pharmacol Sci 38:202-225 (2017) doi:10.1016/j.tips.2016.12.005
Kupka S et al. SPATA2-Mediated Binding of CYLD to HOIP Enables CYLD Recruitment to Signaling Complexes. Cell Rep 16:2271-80 (2016) doi:10.1016/j.celrep.2016.07.086
Goodall ML et al. The Autophagy Machinery Controls Cell Death Switching between Apoptosis and Necroptosis. Dev Cell 37:337-49 (2016) doi:10.1016/j.devcel.2016.04.018
Xu G et al. Ubiquitin-specific peptidase 21 inhibits tumor necrosis factor alpha-induced nuclear factor kappaB activation via binding to and deubiquitinating receptor-interacting protein 1. J Biol Chem 285:969-78 (2010) doi:10.1074/jbc.M109.042689
Jacobsen AV and Silke J. The importance of being chaperoned: HSP90 and necroptosis. Cell Chem Biol 23:205-7 (2016) doi:10.1016/j.chembiol.2016.02.003
Gurung P et al. A20 is a regulator of necroptosis. Nat Immunol 16:596-7 (2015) doi:10.1038/ni.3174
Feng N and Anderson ME. CaMKII is a nodal signal for multiple programmed cell death pathways in heart. J Mol Cell Cardiol 103:102-109 (2017) doi:10.1016/j.yjmcc.2016.12.007
Zhivotovsky B et al. Adenine nucleotide translocase: a component of the phylogenetically conserved cell death machinery. Cell Death Differ 16:1419-25 (2009) doi:10.1038/cdd.2009.118
Thapa RJ et al. Interferon-induced RIP1/RIP3-mediated necrosis requires PKR and is licensed by FADD and caspases. Proc Natl Acad Sci U S A 110:E3109-18 (2013) doi:10.1073/pnas.1301218110
Thapa RJ et al. NF-kappaB protects cells from gamma interferon-induced RIP1-dependent necroptosis. Mol Cell Biol 31:2934-46 (2011) doi:10.1128/MCB.05445-11
Sridharan H and Upton JW. Programmed necrosis in microbial pathogenesis. Trends Microbiol 22:199-207 (2014) doi:10.1016/j.tim.2014.01.005
Cabon L et al. BID regulates AIF-mediated caspase-independent necroptosis by promoting BAX activation. Cell Death Differ 19:245-56 (2012) doi:10.1038/cdd.2011.91
Baritaud M et al. Histone H2AX: The missing link in AIF-mediated caspase-independent programmed necrosis. Cell Cycle 9:3166-73 (2010) doi:10.4161/cc.9.16.12887
Upton JW and Kaiser WJ. DAI Another Way: Necroptotic Control of Viral Infection. Cell Host Microbe 21:290-293 (2017) doi:10.1016/j.chom.2017.01.016
Silke J et al. The diverse role of RIP kinases in necroptosis and inflammation. Nat Immunol 16:689-97 (2015) doi:10.1038/ni.3206
Guo H and Kaiser WJ. ESCRTing Necroptosis. Cell 169:186-187 (2017) doi:10.1016/j.cell.2017.03.030
Gong YN et al. ESCRT-III Acts Downstream of MLKL to Regulate Necroptotic Cell Death and Its Consequences. Cell 169:286-300.e16 (2017) doi:10.1016/j.cell.2017.03.020
Petrie EJ et al. Insane in the membrane: a structural perspective of MLKL function in necroptosis. Immunol Cell Biol 95:152-159 (2017) doi:10.1038/icb.2016.125
Cai Z et al. Plasma membrane translocation of trimerized MLKL protein is required for TNF-induced necroptosis. Nat Cell Biol 16:55-65 (2014) doi:10.1038/ncb2883
Lawlor KE et al. RIPK3 promotes cell death and NLRP3 inflammasome activation in the absence of MLKL. Nat Commun 6:6282 (2015) doi:10.1038/ncomms7282
Shlomovitz I et al. Mechanisms of RIPK3-induced inflammation. Immunol Cell Biol 95:166-172 (2017) doi:10.1038/icb.2016.124
